Pathway: Arginine and proline metabolism - Demequina capsici
KEGG pathway dcp00330
Organism: Demequina capsici (Prokaryotes > Bacteria > Actinomycetota > Demequina)
Projected from a reference pathway through KEGG orthologs, so not all of it need apply to this organism.
Class: Metabolism > Amino acid metabolism

Proline biosynthesis, glutamate => proline (module M00015, complete in this genome):
1. L-Glutamate => L-Glutamyl 5-phosphate. ATP + L-Glutamate <=> ADP + L-Glutamyl 5-phosphate (R00239, EC 2.7.2.11). Catalysed by glutamate 5-kinase: proB (RN607_04565).
2. L-Glutamyl 5-phosphate => L-Glutamate 5-semialdehyde. L-Glutamate 5-semialdehyde + Orthophosphate + NADP+ <=> L-Glutamyl 5-phosphate + NADPH + H+ (R03313, EC 1.2.1.41). Catalysed by glutamate-5-semialdehyde dehydrogenase: RN607_04585.
3. L-Glutamate 5-semialdehyde <=> (S)-1-Pyrroline-5-carboxylate. L-Glutamate 5-semialdehyde <=> (S)-1-Pyrroline-5-carboxylate + H2O (R03314). Non-enzymatic.
4. (S)-1-Pyrroline-5-carboxylate <=> L-Proline. L-Proline + NADP+ <=> (S)-1-Pyrroline-5-carboxylate + NADPH + H+ (R01251, EC 1.5.1.2). Catalysed by pyrroline-5-carboxylate reductase: proC (RN607_13125).

Proline degradation, proline => glutamate (module M00970, complete in this genome):
1. L-Proline => (S)-1-Pyrroline-5-carboxylate. L-Proline + Quinone <=> (S)-1-Pyrroline-5-carboxylate + Hydroquinone (R01253, EC 1.5.5.2). Catalysed by RHH-type transcriptional regulator, proline utilization regulon repressor / proline dehydrogenase / delta 1-pyrroline-5-carboxylate dehydrogenase: RN607_06875.
2. (S)-1-Pyrroline-5-carboxylate <=> L-Glutamate 5-semialdehyde. L-Glutamate 5-semialdehyde <=> (S)-1-Pyrroline-5-carboxylate + H2O (R03314). Non-enzymatic.
3. L-Glutamate 5-semialdehyde => L-Glutamate. L-Glutamate 5-semialdehyde + NADP+ + H2O <=> L-Glutamate + NADPH + H+ (R13148, EC 1.2.1.88). Catalysed by RHH-type transcriptional regulator, proline utilization regulon repressor / proline dehydrogenase / delta 1-pyrroline-5-carboxylate dehydrogenase: RN607_06875.

Further reactions:
(S)-1-Pyrroline-5-carboxylate <=> L-Proline. L-Proline + NAD+ <=> (S)-1-Pyrroline-5-carboxylate + NADH + H+ (R01248, EC 1.5.1.2). Catalysed by pyrroline-5-carboxylate reductase: proC.
L-Arginine => L-Ornithine. L-Arginine + 2 H2O <=> L-Ornithine + CO2 + 2 Ammonia (R13308, EC 3.5.3.27). Catalysed by arginine dihydrolase: RN607_02670.
4-Guanidinobutanamide => 4-Guanidinobutanoate. 4-Guanidinobutanamide + H2O <=> 4-Guanidinobutanoate + Ammonia (R03180, EC 3.5.1.4). Catalysed by amidase: RN607_01355, RN607_10130, RN607_13920.
Agmatine => N-Carbamoylputrescine. Agmatine + H2O <=> N-Carbamoylputrescine + Ammonia (R01416, EC 3.5.3.12). Catalysed by agmatine deiminase: RN607_13915.
L-Glutamate 5-semialdehyde => L-Glutamate. L-Glutamate 5-semialdehyde + NAD+ + H2O <=> L-Glutamate + NADH + H+ (R00245, EC 1.2.1.88). Catalysed by RHH-type transcriptional regulator, proline utilization regulon repressor / proline dehydrogenase / delta 1-pyrroline-5-carboxylate dehydrogenase: RN607_06875.
(S)-1-Pyrroline-5-carboxylate => L-Glutamate. (S)-1-Pyrroline-5-carboxylate + NAD+ + 2 H2O <=> L-Glutamate + NADH + H+ (R00707, EC 1.2.1.88). Catalysed by RHH-type transcriptional regulator, proline utilization regulon repressor / proline dehydrogenase / delta 1-pyrroline-5-carboxylate dehydrogenase: RN607_06875.
L-1-Pyrroline-3-hydroxy-5-carboxylate => Hydroxyproline. Hydroxyproline + NAD+ <=> L-1-Pyrroline-3-hydroxy-5-carboxylate + NADH + H+ (R03291, EC 1.5.1.2). Catalysed by pyrroline-5-carboxylate reductase: proC.
L-1-Pyrroline-3-hydroxy-5-carboxylate => Hydroxyproline. Hydroxyproline + NADP+ <=> L-1-Pyrroline-3-hydroxy-5-carboxylate + NADPH + H+ (R03293, EC 1.5.1.2). Catalysed by pyrroline-5-carboxylate reductase: proC.
L-4-Hydroxyglutamate semialdehyde => L-erythro-4-Hydroxyglutamate. L-erythro-4-Hydroxyglutamate + NADH + H+ <=> L-4-Hydroxyglutamate semialdehyde + NAD+ + H2O (R05051, EC 1.2.1.88). Catalysed by RHH-type transcriptional regulator, proline utilization regulon repressor / proline dehydrogenase / delta 1-pyrroline-5-carboxylate dehydrogenase: RN607_06875.
L-erythro-4-Hydroxyglutamate => (4R)-4-Hydroxy-2-oxoglutarate. L-erythro-4-Hydroxyglutamate + 2-Oxoglutarate <=> (4R)-4-Hydroxy-2-oxoglutarate + L-Glutamate (R05052, EC 2.6.1.1). Catalysed by aspartate aminotransferase: RN607_01350, RN607_12100, RN607_14200; aspartate aminotransferase: RN607_07145.
L-1-Pyrroline-3-hydroxy-5-carboxylate => L-erythro-4-Hydroxyglutamate. L-1-Pyrroline-3-hydroxy-5-carboxylate + NAD+ + 2 H2O <=> L-erythro-4-Hydroxyglutamate + NADH + H+ (R04444, EC 1.2.1.88). Catalysed by RHH-type transcriptional regulator, proline utilization regulon repressor / proline dehydrogenase / delta 1-pyrroline-5-carboxylate dehydrogenase: RN607_06875.
L-1-Pyrroline-3-hydroxy-5-carboxylate => L-erythro-4-Hydroxyglutamate. L-1-Pyrroline-3-hydroxy-5-carboxylate + NADP+ + 2 H2O <=> L-erythro-4-Hydroxyglutamate + NADPH + H+ (R04445, EC 1.2.1.88). Catalysed by RHH-type transcriptional regulator, proline utilization regulon repressor / proline dehydrogenase / delta 1-pyrroline-5-carboxylate dehydrogenase: RN607_06875.
L-Ornithine <=> L-Proline. L-Ornithine <=> L-Proline + Ammonia (R00671, EC 4.3.1.12). Catalysed by ornithine cyclodeaminase: RN607_02665.

Modules complete in this genome:
Proline biosynthesis, glutamate => proline (M00015)
Proline degradation, proline => glutamate (M00970)
